Erythritol degradation in Litorimonas taeanensis

Class: Carbohydrate metabolism. Proteins placed by automatic annotation (unreviewed entries).

Member: L-erythrulose-1-phosphate isomerase (EC 5.3.1.33). Genes: tpiA (DES40_0939, A0A420WL24)
  L-erythrulose 1-phosphate = D-erythrulose 4-phosphate [RHEA:49588]
